Mycolic acid biosynthesis - Slackia heliotrinireducens
KEGG pathway shi00074
Organism: Slackia heliotrinireducens (Prokaryotes > Bacteria > Actinomycetota > Slackia)
The steps and any description are KEGG's general ones. This genome's genes are matched to them by orthology.
Class: Metabolism > Lipid metabolism

Mycolic acids are alpha-alkyl, beta-hydroxy long-chain fatty acids, which are essential components of the cell walls of mycobacteria and related bacteria such as Nocardia and Rhodococcus. The structures of mycolic acids are composed of a meromycolic chain and an alpha-branch. Functional groups and carbon chain lengths vary depending on the genus, species and strain levels of bacteria. Corynebacteria also synthesize mycolic acids, called corynomycolic acids, which are shorter and less modified than mycobacterial mycolic acids. In mycobacteria, the biosynthetic pathway starts with de novo synthesis and elongation of fatty acids by FAS I and FAS II, respectively. FAS II products undergo further elongation, desaturation and modification to produce meromycolic acids, while carboxylation of very-long-chain acyl-CoA further elongated by FAS I yields carboxyacyl-CoA (alpha-branch). Mycolic beta-ketoester formed by condensation of the activated meromycolic chain and the carboxylated acyl chain, upon reduction, leads to the mature mycolate, TMM (trehalose monomycolate). Mycolyltransferase (Ag85) then catalyzes the transfer of a mycolate from TMM to the cell wall arabinogalactan and to other TMMs to form mAGP and TDM (trehalose dimycolate), respectively.

Reactions:
* Malonyl-CoA + Acyl-carrier protein => Malonyl-[acyl-carrier protein]. Malonyl-CoA + Acyl-carrier protein <=> CoA + Malonyl-[acyl-carrier protein] (R01626, EC 2.3.1.39). Catalysed by [acyl-carrier-protein] S-malonyltransferase: Shel_01060.
* Apo-[acyl-carrier protein] => Acyl-carrier protein. CoA + Apo-[acyl-carrier protein] <=> Adenosine 3',5'-bisphosphate + Acyl-carrier protein (R01625, EC 2.7.8.7). Catalysed by holo-[acyl-carrier protein] synthase: Shel_26690.

Other genes on the map:
* Shel_01040: acyl carrier protein [K02078]
* Shel_11200: hypothetical protein [K02078]
* Shel_23640: phosphopantetheine-containing protein [K02078]

Compounds on the reference map, across all species:
Acetyl-CoA; D-Glucose; Malonyl-CoA; Acyl-carrier protein; alpha,alpha-Trehalose; Malonyl-[acyl-carrier protein]; Long-chain acyl-CoA; Apo-[acyl-carrier protein]; Long-chain acyl-[acyl-carrier protein]; Very-long-chain acyl-CoA; Glucose monomycolate; Very-long-chain alpha-carboxyacyl-CoA; Long-chain 3-oxoacyl-[acyl-carrier protein]; Long-chain (3R)-3-hydroxyacyl-[acyl-carrier protein]; Long-chain trans-2-enoyl-[acyl-carrier protein]; Very-long-chain acyl-[acyl-carrier protein]; Very-long-chain 3-oxoacyl-[acyl-carrier protein]; Very-long-chain (3R)-3-hydroxyacyl-[acyl-carrier protein]; Very-long-chain trans-2-enoyl-[acyl-carrier protein]; Ultra-long-chain mono-unsaturated acyl-[acyl-carrier protein]; Ultra-long-chain mono-unsaturated 3-oxo-fatty acyl-[acyl-carrier protein]; Ultra-long-chain mono-unsaturated (3R)-3-hydroxyacyl-[acyl-carrier protein]; Ultra-long-chain mono-unsaturated trans-2-enoyl-[acyl-carrier protein]; Ultra-long-chain di-unsaturated acyl-[acyl-carrier protein]; Ultra-long-chain di-unsaturated 3-oxo-fatty acyl-[acyl-carrier protein]; Ultra-long-chain di-unsaturated (3R)-3-hydroxyacyl-[acyl-carrier protein]; Ultra-long-chain di-unsaturated trans-2-enoyl-[acyl-carrier protein]; Meromycolic acid; Meromycoloyl-[acp Pks13]; Trehalose mycolic-beta-ketoester; Trehalose monomycolate; Trehalose dimycolate; Mycolic acid; mAGP

Related pathways:
* Fatty acid biosynthesis; Starch and sucrose metabolism
